A KEGG organism pathway
Organism: Tetragenococcus halophilus NBRC 12172 (Prokaryotes > Bacteria > Bacilli > Tetragenococcus)
Derived from the reference map by orthology, which does not show that the pathway is active here.

[Reactions]
Primary alcohol <=> Aldehyde. Primary alcohol + NAD+ <=> Aldehyde + NADH + H+ (R00623, EC 1.1.1.1). Catalysed by alcohol dehydrogenase: TEH_10190; acetaldehyde dehydrogenase / alcohol dehydrogenase: adhE (TEH_21000).
Aldehyde <=> Fatty acid. Aldehyde + NAD+ + H2O <=> Fatty acid + NADH + H+ (R00631, EC 1.2.1.3). Catalysed by aldehyde dehydrogenase (NAD+): TEH_14240.

Name of this pathway: Fatty acid degradation - Tetragenococcus halophilus NBRC 12172
KEGG pathway thl00071
Class: Metabolism > Lipid metabolism
